# Protein biosynthesis > mRNA quality control > Exon Junction complex (EJC) > peripheral components > component PININ

Organism: Schrenkiella parvula
Source: MapMan bin assignment (PLAZA 5.0)

Genes assigned to this bin (1):
- Sp1g13510

Identifier: 17.3.1.2.5
Parent bin: Protein biosynthesis > mRNA quality control > Exon Junction complex (EJC) > peripheral components
